RNA processing > organelle machinery > RNA modification > tRNA modification > GTPase (TrmE)
Physcomitrium patens, MapMan bin assignment (PLAZA 5.0)

Identifier: 16.11.3.1.2
Parent bin: RNA processing > organelle machinery > RNA modification > tRNA modification

Genes assigned to this bin (2):
- Pp3c13_12516
- Pp3c13_12510
